MapMan bin: Cell wall organisation > cellulose > cellulose-hemicellulose network assembly
Species: Tarenaya hassleriana
Database: MapMan bin assignment (PLAZA 5.0)
Identifier: 21.1.2
Parent bin: Cell wall organisation > cellulose
Child terms with annotated genes: Cell wall organisation > cellulose > cellulose-hemicellulose network assembly > regulatory protein (CTL) (3); Cell wall organisation > cellulose > cellulose-hemicellulose network assembly > regulatory protein (COB) (15); Cell wall organisation > cellulose > cellulose-hemicellulose network assembly > regulatory protein (KOBITO) (3)

Cell wall organisation > cellulose > cellulose-hemicellulose network assembly > regulatory protein (CTL) (3):
THA.LOC104800907, THA.LOC104802601, THA.LOC104826189

Cell wall organisation > cellulose > cellulose-hemicellulose network assembly > regulatory protein (COB) (15):
THA.LOC104822325 THA.LOC104805521 THA.LOC104816922 THA.LOC104802979 THA.LOC104798780 THA.LOC104822322 THA.LOC104821789 THA.LOC104801082 THA.LOC104820989 THA.LOC104802596 THA.LOC104827084 THA.LOC104818353 THA.LOC104812530 THA.LOC104801092 THA.LOC104820208

Cell wall organisation > cellulose > cellulose-hemicellulose network assembly > regulatory protein (KOBITO) (3):
THA.LOC104803289, THA.LOC104825594, THA.LOC104826710
